Chloroalkane and chloroalkene degradation - Heyndrickxia vini
KEGG pathway bvj00625
Organism: Heyndrickxia vini (Prokaryotes > Bacteria > Bacilli > Heyndrickxia)
Derived from the reference map by orthology, which does not show that the pathway is active here.
Only part of this genome's gene assignments is listed here.
Class: Metabolism > Xenobiotics biodegradation and metabolism

[Reactions]
  Formaldehyde => Formate. Formaldehyde + NAD+ + H2O <=> Formate + NADH + H+ (R00604, EC 1.2.1.46). Catalysed by glutathione-independent formaldehyde dehydrogenase: fdhA (I5776_17645).
  2-Chloroethanol => Chloroacetaldehyde. 2-Chloroethanol + 2 Ferricytochrome c <=> Chloroacetaldehyde + 2 Ferrocytochrome c + 2 H+ (R05285, EC 1.1.2.8). Catalysed by alcohol dehydrogenase (cytochrome c): I5776_05535, I5776_10820.
  Chloroacetaldehyde => Chloroacetic acid. Chloroacetaldehyde + NAD+ + H2O <=> Chloroacetic acid + NADH + H+ (R05286, EC 1.2.1.3). Catalysed by aldehyde dehydrogenase (NAD+): I5776_09835, I5776_14835.
  Chloroacetic acid => Glycolate. Chloroacetic acid + H2O <=> Glycolate + Hydrochloric acid (R05287, EC 3.8.1.2). Catalysed by 2-haloacid dehalogenase: I5776_05435.
  trans-3-Chloro-2-propene-1-ol => trans-3-Chloroallyl aldehyde. trans-3-Chloro-2-propene-1-ol + NAD+ <=> trans-3-Chloroallyl aldehyde + NADH + H+ (R05233, EC 1.1.1.1). Catalysed by S-(hydroxymethyl)glutathione dehydrogenase / alcohol dehydrogenase: I5776_03150; alcohol dehydrogenase, propanol-preferring: I5776_15005.
  trans-3-Chloroallyl aldehyde => trans-3-Chloroacrylic acid. trans-3-Chloroallyl aldehyde + H2O <=> trans-3-Chloroacrylic acid + 2 H+ (R05237, EC 1.2.1.3). Catalysed by aldehyde dehydrogenase (NAD+): I5776_09835, I5776_14835.
  cis-3-Chloro-2-propene-1-ol => cis-3-Chloroallyl aldehyde. cis-3-Chloro-2-propene-1-ol + NAD+ <=> cis-3-Chloroallyl aldehyde + NADH + H+ (R05234, EC 1.1.1.1). Catalysed by S-(hydroxymethyl)glutathione dehydrogenase / alcohol dehydrogenase: I5776_03150; alcohol dehydrogenase, propanol-preferring: I5776_15005.
  cis-3-Chloroallyl aldehyde => cis-3-Chloroacrylic acid. cis-3-Chloroallyl aldehyde + H2O <=> cis-3-Chloroacrylic acid + 2 H+ (R05238, EC 1.2.1.3). Catalysed by aldehyde dehydrogenase (NAD+): I5776_09835, I5776_14835.
